# Quorum sensing - Synechococcus elongatus PCC 7942 = FACHB-805
KEGG pathway syf02024
Organism: Synechococcus elongatus PCC 7942 = FACHB-805 (Prokaryotes > Bacteria > Cyanobacteriota > Synechococcus)
Derived from the reference map by orthology, which does not show that the pathway is active here.
Class: Cellular Processes > Cellular community - prokaryotes

Quorum sensing (QS) is a regulatory system that allows bacteria to share information about cell density and adjust gene expression accordingly. All QS bacteria produce and release chemical signal molecules called autoinducers (AIs) that increase in concentration as a function of cell density. The most commonly studied AIs belong to one of the following three categories: acylated homoserine lactones, also referred to as AI-1, used by Gram-negative bacteria; peptide signals, used by Gram-positive bacteria; and AI-2, used by both Gram-negative and Gram-positive bacteria. QS can be divided into at least 4 steps: production of AIs by the bacterial cell; release of AIs, either actively or passively, into the surrounding environment; recognition of AIs by specific receptors; and leading to changes in gene regulation once they exceed a threshold concentration. The processes controlled by QS include virulence, competence, conjugation, antibiotic production, motility, sporulation, and biofilm formation.

Genes:
* Synpcc7942_1926: conserved hypothetical protein [K03666]
* Synpcc7942_1003: anthranilate synthase, component I [K01657; EC 4.1.3.27]
* Synpcc7942_0400: anthranilate synthase, component II [K01658; EC 4.1.3.27]
* Synpcc7942_2501: 3-deoxy-D-arabinoheptulosonate-7-phosphate synthase [K01626; EC 2.5.1.54]
* Synpcc7942_2266: periplasmic polyamine-binding protein of ABC transporter [K02055]
* Synpcc7942_2496: branched-chain amino-acid ABC transport system periplasmic binding protein [K01999]
* Synpcc7942_2495: integral membrane protein of the ABC-type Nat permease for neutral amino acids NatD [K01997]
* Synpcc7942_2494: putative branched-chain amino acid ABC transporter, permease protein [K01998]
* Synpcc7942_2493: ATPase [K01995]
* Synpcc7942_2492: ATPase [K01996]
* Synpcc7942_0918: long-chain-fatty-acid CoA ligase [K01897; EC 6.2.1.3]
* Synpcc7942_1243: cyclic nucleotide-binding domain (cNMP-BD) protein [K10914]
* Synpcc7942_0203: 5-amino-6-(5-phosphoribosylamino)uracil reductase / diaminohydroxyphosphoribosylaminopyrimidine deaminase [K11752; EC 3.5.4.26, 1.1.1.193]
* Synpcc7942_1162: conserved hypothetical protein [K09936]
* Synpcc7942_1161: conserved hypothetical protein [K09936]
* Synpcc7942_0821: periplasmic oligopeptide-binding [K02035]
* Synpcc7942_1169: oligopeptide-binding protein of oligopeptide ABC transporter [K02035]
* Synpcc7942_0822: permease protein of oligopeptide ABC [K02033]
* Synpcc7942_0445: ABC-type dipeptide/oligopeptide/nickel transport systems permease components-like [K02034]
* Synpcc7942_2052: probable oligopeptides ABC transporter permease protein [K02034]
* Synpcc7942_1305: ATPase [K02031, K02032]
* Synpcc7942_2236: ATPase [K02031, K02032]
* Synpcc7942_1617: inner membrane protein-like [K03217]
* Synpcc7942_0636: protein translocase subunit secE/sec61 gamma [K03073]
* Synpcc7942_0468: preprotein translocase, SecG subunit [K03075]
* Synpcc7942_2214: protein translocase subunit secY/sec61 alpha [K03076]
* Synpcc7942_0289: protein translocase subunit secA [K03070; EC 7.4.2.8]
* Synpcc7942_2472: signal recognition particle-docking protein FtsY [K03110]
* Synpcc7942_1771: signal recognition particle subunit FFH/SRP54 (srp54) [K03106; EC 3.6.5.4]

Compounds on the reference map, across all species:
Oxygen; Orthophosphate; Sulfate; Succinate semialdehyde; 4-Aminobutanoate; L-Noradrenaline; L-Adrenaline; L-Fucose; N-Butyryl-L-homoserine lactone; N-(3-Oxooctanoyl)homoserine lactone; N-Heptanoylhomoserine lactone; N-(3-Hydroxy-7-cis-tetradecenoyl)homoserine lactone; 2-Heptyl-3-hydroxy-quinolone; AI-2; 3',5'-Cyclic diGMP; CAI-1; N-Acyl-L-homoserine lactone; cis-11-Methyl-2-dodecenoic acid; 2-Heptyl-4(1H)-quinolone; N-(4-Coumaroyl)-L-homoserine lactone; (4S)-4-Hydroxy-5-phosphooxypentane-2,3-dione; N-(3-Hydroxybutanoyl)-L-homoserine lactone; N-Hexanoyl-L-homoserine lactone; N-(3-Oxohexanoyl)-L-homoserine lactone; N-Octanoyl-L-homoserine lactone; N-3-Hydroxyoctanoyl-L-homoserine lactone; N-3-Oxo-dodecanoyl-L-homoserine lactone; cis-2-Dodecenoic acid; AIP-1; CSP; CSP; Blp; SHP2; SHP3; cCF10; iCF10; cAD1; iAD1; ComX pheromone; PhrA pentapeptide; PhrC pentapeptide; PhrE pentapeptide; PhrF pentapeptide; PhrG pentapeptide; PhrH pentapeptide; PhrK pentapeptide; NprX peptide; PapR peptide; AIP-2; AIP-3; AIP-4; AgrD peptide; AgrD1 peptide; GBAP; R-THMF
